RNA biosynthesis > RNA polymerase II-dependent transcription > transcription co-activation > TFIId complex > component TAF8
Digitaria exilis, MapMan bin assignment (PLAZA 5.0)

Identifier: 15.3.4.2.6
Parent bin: RNA biosynthesis > RNA polymerase II-dependent transcription > transcription co-activation > TFIId complex

Genes assigned to this bin (4):
- Dexi1A01G0024210
- Dexi1B01G0023250
- Dexi3B01G0034830
- Dexi7B01G0001430
